A KEGG organism pathway
Organism: Salarchaeum sp. JOR-1 (Prokaryotes > Archaea > Methanobacteriota > Salarchaeum)
Genes are placed on KEGG's reference pathway by orthology. The organism may not use every step.

## Reaction sequence 1 (genes listed for only part of it)
Step 1: L-Aspartate => 4-Phospho-L-aspartate. ATP + L-Aspartate <=> ADP + 4-Phospho-L-aspartate (R00480, EC 2.7.2.4). Catalysed by aspartate kinase: FQU85_04575.
Step 2: 4-Phospho-L-aspartate => L-Aspartate 4-semialdehyde. L-Aspartate 4-semialdehyde + Orthophosphate + NADP+ <=> 4-Phospho-L-aspartate + NADPH + H+ (R02291, EC 1.2.1.11). Catalysed by aspartate-semialdehyde dehydrogenase: asd (FQU85_12605).
Step 3: L-Aspartate 4-semialdehyde => (2S,4S)-4-Hydroxy-2,3,4,5-tetrahydrodipicolinate. L-Aspartate 4-semialdehyde + Pyruvate <=> (2S,4S)-4-Hydroxy-2,3,4,5-tetrahydrodipicolinate + H2O (R10147, EC 4.3.3.7). Catalysed by 4-hydroxy-tetrahydrodipicolinate synthase: FQU85_01495.
Step 4: (2S,4S)-4-Hydroxy-2,3,4,5-tetrahydrodipicolinate => 2,3,4,5-Tetrahydrodipicolinate. 2,3,4,5-Tetrahydrodipicolinate + NAD+ + H2O <=> (2S,4S)-4-Hydroxy-2,3,4,5-tetrahydrodipicolinate + NADH + H+ (R04198, EC 1.17.1.8). Catalysed by 4-hydroxy-tetrahydrodipicolinate reductase: dapB (FQU85_01490). Alternatively: 2,3,4,5-Tetrahydrodipicolinate + NADP+ + H2O <=> (2S,4S)-4-Hydroxy-2,3,4,5-tetrahydrodipicolinate + NADPH + H+ (R04199, EC 1.17.1.8). Catalysed by 4-hydroxy-tetrahydrodipicolinate reductase: dapB.
Step 5: 2,3,4,5-Tetrahydrodipicolinate => N-Succinyl-2-L-amino-6-oxoheptanedioate. Succinyl-CoA + 2,3,4,5-Tetrahydrodipicolinate + H2O <=> CoA + N-Succinyl-2-L-amino-6-oxoheptanedioate (R04365, EC 2.3.1.117). Catalysed by 2,3,4,5-tetrahydropyridine-2,6-dicarboxylate N-succinyltransferase: FQU85_01485.
Step 6: N-Succinyl-2-L-amino-6-oxoheptanedioate <=> N-Succinyl-LL-2,6-diaminoheptanedioate. Reaction R04475. No gene is listed for this step.
Step 7: N-Succinyl-LL-2,6-diaminoheptanedioate => LL-2,6-Diaminoheptanedioate. N-Succinyl-LL-2,6-diaminoheptanedioate + H2O <=> Succinate + LL-2,6-Diaminoheptanedioate (R02734, EC 3.5.1.18). Catalysed by succinyl-diaminopimelate desuccinylase: FQU85_06255, FQU85_00280, FQU85_01470.
Step 8: LL-2,6-Diaminoheptanedioate <=> meso-2,6-Diaminoheptanedioate (R02735, EC 5.1.1.7). Catalysed by diaminopimelate epimerase: dapF (FQU85_01475).
Step 9: meso-2,6-Diaminoheptanedioate => L-Lysine. meso-2,6-Diaminoheptanedioate <=> L-Lysine + CO2 (R00451, EC 4.1.1.20). Catalysed by diaminopimelate decarboxylase: lysA (FQU85_01480).

## Reaction sequence 2 (genes listed for only part of it)
Step 1: L-2-Aminoadipate => LysW-gamma-L-alpha-aminoadipate. Reaction R09775. No gene is listed for this step.
Step 2: LysW-gamma-L-alpha-aminoadipate => LysW-gamma-L-alpha-aminoadipyl 6-phosphate. LysW-gamma-L-alpha-aminoadipate + ATP <=> LysW-gamma-L-alpha-aminoadipyl 6-phosphate + ADP (R09776, EC 2.7.2.17). Catalysed by [amino group carrier protein]-L-2-aminoadipate/L-glutamate 6-kinase: FQU85_04725.
Step 3: LysW-gamma-L-alpha-aminoadipyl 6-phosphate => LysW-gamma-L-alpha-aminoadipate 6-semialdehyde. LysW-gamma-L-alpha-aminoadipyl 6-phosphate + NADPH + H+ <=> LysW-gamma-L-alpha-aminoadipate 6-semialdehyde + NADP+ + Orthophosphate (R09777, EC 1.2.1.103). Catalysed by [amino group carrier protein]-6-phospho-L-2-aminoadipate/5-phospho-L-glutamate reductase: FQU85_04730.
Step 4: LysW-gamma-L-alpha-aminoadipate 6-semialdehyde => LysW-gamma-L-lysine. LysW-gamma-L-alpha-aminoadipate 6-semialdehyde + L-Glutamate <=> LysW-gamma-L-lysine + 2-Oxoglutarate (R09778, EC 2.6.1.118). Catalysed by [amino-group carrier protein]-gamma-(L-lysyl/L-ornithyl)-L-glutamate aminotransferase: FQU85_04720.
Step 5: LysW-gamma-L-lysine => L-Lysine. LysW-gamma-L-lysine + H2O <=> L-Lysine + alpha-Aminoadipate carrier protein LysW (R09779, EC 3.5.1.130). Catalysed by [amino group carrier protein]-lysine/ornithine hydrolase: FQU85_04715.

## Further reactions
- L-Homoserine <=> L-Aspartate 4-semialdehyde. L-Homoserine + NAD+ <=> L-Aspartate 4-semialdehyde + NADH + H+ (R01773, EC 1.1.1.3). Catalysed by homoserine dehydrogenase: FQU85_03185.
- L-Homoserine <=> L-Aspartate 4-semialdehyde. L-Homoserine + NADP+ <=> L-Aspartate 4-semialdehyde + NADPH + H+ (R01775, EC 1.1.1.3). Catalysed by homoserine dehydrogenase: FQU85_03185.

## Other genes on the map
- lysW (FQU85_04740): lysine biosynthesis protein LysW [K05826]

The pathway described above: Lysine biosynthesis - Salarchaeum sp. JOR-1
KEGG pathway salr00300
Class: Metabolism > Amino acid metabolism
